Nicotinate and nicotinamide metabolism - Amycolatopsis rhabdoformis
KEGG pathway arhd00760
Organism: Amycolatopsis rhabdoformis (Prokaryotes > Bacteria > Actinomycetota > Amycolatopsis)
Genes are placed on KEGG's reference pathway by orthology. The organism may not use every step.
Only part of this genome's gene assignments is listed here.
Class: Metabolism > Metabolism of cofactors and vitamins

[NAD biosynthesis, aspartate => quinolinate => NAD (module M00115, partly present)]
(1) L-Aspartate => Iminoaspartate. Reaction R00481 or R07410 or R07407.
(2) Iminoaspartate => Quinolinate. Quinolinate + 2 H2O + Orthophosphate <=> Iminoaspartate + Glycerone phosphate (R04292, EC 2.5.1.72). Catalysed by quinolinate synthase: nadA (VSH64_00315).
(3) Quinolinate => Nicotinate D-ribonucleotide. Nicotinate D-ribonucleotide + Diphosphate + CO2 <=> Quinolinate + 5-Phospho-alpha-D-ribose 1-diphosphate (R03348, EC 2.4.2.19). Catalysed by nicotinate-nucleotide pyrophosphorylase (carboxylating): nadC (VSH64_00325).
(4) Nicotinate D-ribonucleotide <=> Deamino-NAD+. ATP + Nicotinate D-ribonucleotide <=> Diphosphate + Deamino-NAD+ (R03005, EC 2.7.7.18). Catalysed by nicotinate-nucleotide adenylyltransferase: nadD (VSH64_22855).
(5) Deamino-NAD+ => NAD+. ATP + Deamino-NAD+ + Ammonia <=> AMP + Diphosphate + NAD+ (R00189, EC 6.3.1.5). Catalysed by NAD+ synthase: nadE (VSH64_11000).

[Further reactions]
  Succinate semialdehyde => Succinate. Succinate semialdehyde + NAD+ + H2O <=> Succinate + NADH + H+ (R00713, EC 1.2.1.16). Catalysed by succinate-semialdehyde dehydrogenase / glutarate-semialdehyde dehydrogenase: VSH64_20790.
  Succinate semialdehyde => Succinate. Succinate semialdehyde + NADP+ + H2O <=> Succinate + NADPH + H+ (R00714, EC 1.2.1.16, 1.2.1.79). Catalysed by succinate-semialdehyde dehydrogenase / glutarate-semialdehyde dehydrogenase: VSH64_20790.
  (2R,3S)-2,3-Dimethylmalate <=> Propanoate + Pyruvate (R01355, EC 4.1.3.32). Catalysed by 2,3-dimethylmalate lyase: VSH64_05085.
  Nicotinate D-ribonucleotide => Nicotinate D-ribonucleoside. Nicotinate D-ribonucleotide + H2O <=> Nicotinate D-ribonucleoside + Orthophosphate (R03346, EC 3.1.3.5). Catalysed by 5'-nucleotidase: VSH64_32425; 5'/3'-nucleotidase: VSH64_19660.
  Deamino-NAD+ => Nicotinate D-ribonucleotide. Deamino-NAD+ + H2O <=> AMP + Nicotinate D-ribonucleotide (R03004, EC 3.6.1.22). Catalysed by NAD+ diphosphatase: nudC (VSH64_43300).
  NAD+ => Nicotinamide D-ribonucleotide. NAD+ + H2O <=> AMP + Nicotinamide D-ribonucleotide (R00103, EC 3.6.1.22). Catalysed by NAD+ diphosphatase: nudC.
  Nicotinamide D-ribonucleotide <=> NAD+. ATP + Nicotinamide D-ribonucleotide <=> Diphosphate + NAD+ (R00137, EC 2.7.7.18). Catalysed by nicotinate-nucleotide adenylyltransferase: nadD.
  NAD+ <=> NADP+. NADPH + NAD+ <=> NADP+ + NADH (R00112, EC 1.6.1.1). Catalysed by NAD(P) transhydrogenase: sthA (VSH64_02815).
  NAD+ <=> NADP+. NADPH + NAD+ + H+ <=> NADP+ + NADH + H+ (R13176, EC 7.1.1.1). Catalysed by proton-translocating NAD(P)+ transhydrogenase subunit beta: pntB (VSH64_17080).
  Nicotinamide D-ribonucleotide => Nicotinamide-beta-riboside. Nicotinamide D-ribonucleotide + H2O <=> Nicotinamide-beta-riboside + Orthophosphate (R02323, EC 3.1.3.5). Catalysed by 5'-nucleotidase: VSH64_32425; 5'/3'-nucleotidase: VSH64_19660.
